Riboflavin biosynthesis in Amycolatopsis thailandensis

Class: Cofactor biosynthesis. Proteins placed by automatic annotation (unreviewed entries).

Sub-pathway: 2-hydroxy-3-oxobutyl phosphate from D-ribulose 5-phosphate
Step 1 of 1: 3,4-dihydroxy-2-butanone-4-phosphate synthase (EC 4.1.99.12); GTP cyclohydrolase II (EC 3.5.4.25). Genes: ribBA (CFP71_11930, A0A229SCT4)
  D-ribulose 5-phosphate = (2S)-2-hydroxy-3-oxobutyl phosphate + formate + H(+) [RHEA:18457]
  GTP + 4 H2O = 2,5-diamino-6-hydroxy-4-(5-phosphoribosylamino)-pyrimidine + formate + 2 phosphate + 3 H(+) [RHEA:23704]

Sub-pathway: 5-amino-6-(D-ribitylamino)uracil from GTP
Step 1 of 4: GTP cyclohydrolase II (EC 3.5.4.25). Genes: ribA (CFP71_23775, A0A229S071)
  GTP + 4 H2O = 2,5-diamino-6-hydroxy-4-(5-phosphoribosylamino)-pyrimidine + formate + 2 phosphate + 3 H(+) [RHEA:23704]
Step 2 of 4: diaminohydroxyphosphoribosylaminopyrimidine deaminase (EC 3.5.4.26); 5-amino-6-(5-phosphoribosylamino)uracil reductase (EC 1.1.1.193). Genes: CFP71_10730 (A0A229SDF0)
  2,5-diamino-6-hydroxy-4-(5-phosphoribosylamino)-pyrimidine + H2O + H(+) = 5-amino-6-(5-phospho-D-ribosylamino)uracil + NH4(+) [RHEA:21868]
  5-amino-6-(5-phospho-D-ribitylamino)uracil + NADP(+) = 5-amino-6-(5-phospho-D-ribosylamino)uracil + NADPH + H(+) [RHEA:17845]

Sub-pathway: riboflavin from 2-hydroxy-3-oxobutyl phosphate and 5-amino-6-(D-ribitylamino)uracil
Step 1 of 2: 6,7-dimethyl-8-ribityllumazine synthase (EC 2.5.1.78). Genes: ribH (CFP71_11925, A0A229SDF5)
  (2S)-2-hydroxy-3-oxobutyl phosphate + 5-amino-6-(D-ribitylamino)uracil = 6,7-dimethyl-8-(1-D-ribityl)lumazine + phosphate + 2 H2O + H(+) [RHEA:26152]

Not placed at a step:
Other members. Genes: CFP71_21110 (A0A229S537), CFP71_19285 (A0A229S758)
